Pathway: Flagellar assembly - Bradyrhizobium yuanmingense CB1024
KEGG pathway byu02040
Organism: Bradyrhizobium yuanmingense CB1024 (Prokaryotes > Bacteria > Alphaproteobacteria > Hyphomicrobiales)
Genes are placed on KEGG's reference pathway by orthology. The organism may not use every step.
Only part of this genome's gene assignments is listed here.
Class: Cellular Processes > Cell motility

Genes:
flgB (N2605_07030): flagellar basal-body rod protein FlgB [K02387]
flgB (N2605_22740): flagellar basal-body rod protein FlgB [K02387]
flgH (N2605_07065): flagellar L-ring protein FlgH [K02393]
flgH (N2605_22820): flagellar L-ring protein FlgH [K02393]
flgI (N2605_07055): flagellar basal body P-ring protein FlgI [K02394]
flhA (N2605_03805): flagellar biosynthesis protein FlhA [K02400]
flhA (N2605_07155): flagellar biosynthesis protein FlhA [K02400]
flhB (N2605_07025): flagellar biosynthesis protein FlhB [K02401]
flhB (N2605_22715): flagellar biosynthesis protein FlhB [K02401]
N2605_07040: flagellar hook-basal body complex protein FliE [K02408]
fliE (N2605_22730): flagellar hook-basal body complex protein FliE [K02408]
fliI (N2605_03770): flagellum-specific ATP synthase [K02412; EC 7.4.2.8]
fliI (N2605_06985): flagellum-specific ATP synthase [K02412; EC 7.4.2.8]
fliP (N2605_07075): flagellar biosynthesis protein FliP [K02419]
fliP (N2605_22750): flagellar biosynthesis protein FliP [K02419]
fliR (N2605_07160): flagellar biosynthesis protein FliR [K02421]
rpoD (N2605_03165): RNA polymerase primary sigma factor [K03086]
rpoN (N2605_27545): RNA polymerase sigma-54 factor [K03092]
rpoN (N2605_35080): RNA polymerase sigma-54 factor [K03092]
